Peroxisome - Plantactinospora sp. BB1
KEGG pathway plat04146
Organism: Plantactinospora sp. BB1 (Prokaryotes > Bacteria > Actinomycetota > Plantactinospora)
Projected from a reference pathway through KEGG orthologs, so not all of it need apply to this organism.
Class: Cellular Processes > Transport and catabolism

Genes:
  C6W10_00970: carnitine dehydratase [K01796; EC 5.1.99.4]
  C6W10_21825: acyl-CoA oxidase [K00232; EC 1.3.3.6]
  C6W10_01355: long-chain fatty acid--CoA ligase [K01897; EC 6.2.1.3]
  C6W10_08865: AMP-dependent synthetase [K01897; EC 6.2.1.3]
  C6W10_21125: AMP-dependent synthetase [K01897; EC 6.2.1.3]
  C6W10_26020: long-chain fatty acid--CoA ligase [K01897; EC 6.2.1.3]
  C6W10_26735: long-chain fatty acid--CoA ligase [K01897; EC 6.2.1.3]
  C6W10_10410: NAD(+) diphosphatase [K03426; EC 3.6.1.22]
  C6W10_13415: NAD(+) diphosphatase [K03426; EC 3.6.1.22]
  C6W10_05870: amino acid oxidase [K00273; EC 1.4.3.3]
  C6W10_25355: amino acid oxidase [K00273; EC 1.4.3.3]
  C6W10_23900: NADP-dependent isocitrate dehydrogenase [K00031; EC 1.1.1.42]
  C6W10_34500: hydroxymethylglutaryl-CoA lyase [K01640; EC 4.1.3.4]
  C6W10_22670: catalase [K03781; EC 1.11.1.6]
  C6W10_33810: superoxide dismutase [K04564; EC 1.15.1.1]
